Organism: Vibrio tetraodonis subsp. pristinus. Proteins placed by automatic annotation (unreviewed entries).

Sub-pathway: prephenate from chorismate
Step 1 of 1: chorismate mutase (EC 5.4.99.5); prephenate dehydrogenase (EC 1.3.1.12). Genes: tyrA (GTG28_17110, A0A6L8M1I3)
  chorismate = prephenate [RHEA:13897]
  prephenate + NAD(+) = 3-(4-hydroxyphenyl)pyruvate + CO2 + NADH [RHEA:13869]
Step 1 of 1: chorismate mutase (EC 5.4.99.5); prephenate dehydratase (EC 4.2.1.51). Genes: pheA (GTG28_17150, A0A6L8LXX1)
  chorismate = prephenate [RHEA:13897]
  prephenate + H(+) = 3-phenylpyruvate + CO2 + H2O [RHEA:21648]

Pathway: prephenate biosynthesis (metabolic intermediate biosynthesis) in Vibrio tetraodonis subsp. pristinus.
